L-histidine degradation into L-glutamate in Hymenobacter rubripertinctus

Class: Amino-acid degradation. Proteins placed by automatic annotation (unreviewed entries).

Sub-pathway: N-formimidoyl-L-glutamate from L-histidine
Step 1 of 3: histidine ammonia-lyase (EC 4.3.1.3). Genes: hutH (D0T11_11180, A0A418QX35)
  L-histidine = trans-urocanate + NH4(+) [RHEA:21232]
Step 2 of 3: urocanate hydratase (EC 4.2.1.49). Genes: hutU (D0T11_20225, A0A418QKC6)
  4-imidazolone-5-propanoate = trans-urocanate + H2O [RHEA:13101]
Step 3 of 3: imidazolonepropionase (EC 3.5.2.7). Genes: hutI (D0T11_12370, A0A418QVP6)
  4-imidazolone-5-propanoate + H2O = N-formimidoyl-L-glutamate [RHEA:23660]
